Peptide metabolism in Aeromonas hydrophila AH10
Subsystem of AGORA2 Aeromonas hydrophila AH10, a genome-scale metabolic model of Aeromonas hydrophila AH10, version 2.01. It holds 18 reactions and 7 genes.

reaction | equation | compartment | EC | gene rule | PMID
Hydrolysis of L-alanyl-L-aspartate | L-alanyl-L-aspartate + H2O <=> L-alanine + L-aspartate | cytosol | 3.4.11.23 | Aeromonas_hydrophila_AH10__.RAST.CDS.3490 or Aeromonas_hydrophila_AH10__.RAST.CDS.624 or Aeromonas_hydrophila_AH10__.RAST.CDS.2356 or Aeromonas_hydrophila_AH10__.RAST.CDS.898 or (Aeromonas_hydrophila_AH10__.RAST.CDS.2842 or Aeromonas_hydrophila_AH10__.RAST.CDS.2840) or Aeromonas_hydrophila_AH10__.RAST.CDS.2925 | -
Hydrolysis of L-alanyl-L-glutamine | L-alanyl-L-glutamine + H2O <=> L-alanine + L-glutamine | cytosol | 3.4.11.23 | Aeromonas_hydrophila_AH10__.RAST.CDS.3490 or Aeromonas_hydrophila_AH10__.RAST.CDS.624 or Aeromonas_hydrophila_AH10__.RAST.CDS.2356 or Aeromonas_hydrophila_AH10__.RAST.CDS.898 or (Aeromonas_hydrophila_AH10__.RAST.CDS.2840 or Aeromonas_hydrophila_AH10__.RAST.CDS.2842) or Aeromonas_hydrophila_AH10__.RAST.CDS.2925 | -
Hydrolysis of L-alanyl-L-glutamate | L-alanyl-L-glutamate + H2O <=> L-alanine + L-glutamate | cytosol | 3.4.11.23 | Aeromonas_hydrophila_AH10__.RAST.CDS.3490 or Aeromonas_hydrophila_AH10__.RAST.CDS.624 or Aeromonas_hydrophila_AH10__.RAST.CDS.2356 or Aeromonas_hydrophila_AH10__.RAST.CDS.898 or (Aeromonas_hydrophila_AH10__.RAST.CDS.2840 or Aeromonas_hydrophila_AH10__.RAST.CDS.2842) or Aeromonas_hydrophila_AH10__.RAST.CDS.2925 | -
Hydrolysis of L-alanylglycine | L-alanylglycine + H2O <=> L-alanine + Glycine | cytosol | 3.4.11.23 | Aeromonas_hydrophila_AH10__.RAST.CDS.3490 or Aeromonas_hydrophila_AH10__.RAST.CDS.624 or Aeromonas_hydrophila_AH10__.RAST.CDS.2356 or Aeromonas_hydrophila_AH10__.RAST.CDS.898 or (Aeromonas_hydrophila_AH10__.RAST.CDS.2842 or Aeromonas_hydrophila_AH10__.RAST.CDS.2840) or Aeromonas_hydrophila_AH10__.RAST.CDS.2925 | -
Hydrolysis of L-alanyl-L-histidine | L-alanyl-L-histidine + H2O <=> L-alanine + L-histidine | cytosol | 3.4.11.23 | Aeromonas_hydrophila_AH10__.RAST.CDS.3490 or Aeromonas_hydrophila_AH10__.RAST.CDS.624 or Aeromonas_hydrophila_AH10__.RAST.CDS.2356 or Aeromonas_hydrophila_AH10__.RAST.CDS.898 or (Aeromonas_hydrophila_AH10__.RAST.CDS.2840 or Aeromonas_hydrophila_AH10__.RAST.CDS.2842) or Aeromonas_hydrophila_AH10__.RAST.CDS.2925 | -
Hydrolysis of L-alanyl-L-leucine | L-alanyl-L-leucine + H2O <=> L-alanine + L-leucine | cytosol | 3.4.11.23 | Aeromonas_hydrophila_AH10__.RAST.CDS.3490 or Aeromonas_hydrophila_AH10__.RAST.CDS.624 or Aeromonas_hydrophila_AH10__.RAST.CDS.2356 or Aeromonas_hydrophila_AH10__.RAST.CDS.898 or (Aeromonas_hydrophila_AH10__.RAST.CDS.2840 or Aeromonas_hydrophila_AH10__.RAST.CDS.2842) or Aeromonas_hydrophila_AH10__.RAST.CDS.2925 | -
Hydrolysis of L-alanyl-L-threonine | L-alanyl-L-threonine + H2O <=> L-alanine + L-threonine | cytosol | 3.4.11.23 | Aeromonas_hydrophila_AH10__.RAST.CDS.3490 or Aeromonas_hydrophila_AH10__.RAST.CDS.624 or Aeromonas_hydrophila_AH10__.RAST.CDS.2356 or Aeromonas_hydrophila_AH10__.RAST.CDS.898 or (Aeromonas_hydrophila_AH10__.RAST.CDS.2840 or Aeromonas_hydrophila_AH10__.RAST.CDS.2842) or Aeromonas_hydrophila_AH10__.RAST.CDS.2925 | -
Hydrolysis of L-methionyl-L-alanine | H2O + L-methionyl-L-alanine <=> L-alanine + L-methionine | cytosol | 3.4.11.23 | Aeromonas_hydrophila_AH10__.RAST.CDS.3490 or Aeromonas_hydrophila_AH10__.RAST.CDS.624 or Aeromonas_hydrophila_AH10__.RAST.CDS.2356 or Aeromonas_hydrophila_AH10__.RAST.CDS.898 or (Aeromonas_hydrophila_AH10__.RAST.CDS.2840 or Aeromonas_hydrophila_AH10__.RAST.CDS.2842) or Aeromonas_hydrophila_AH10__.RAST.CDS.2925 | -
Hydrolysis of Glycyl-L-methionine | Glycyl-L-methionine + H2O <=> Glycine + L-methionine | cytosol | 3.4.11.23 | Aeromonas_hydrophila_AH10__.RAST.CDS.3490 or Aeromonas_hydrophila_AH10__.RAST.CDS.624 or Aeromonas_hydrophila_AH10__.RAST.CDS.2356 or Aeromonas_hydrophila_AH10__.RAST.CDS.898 or (Aeromonas_hydrophila_AH10__.RAST.CDS.2842 or Aeromonas_hydrophila_AH10__.RAST.CDS.2840) or Aeromonas_hydrophila_AH10__.RAST.CDS.2925 | -
Hydrolysis of Glycyl-L-asparagine | Glycyl-L-asparagine + H2O <=> L-asparagine + Glycine | cytosol | 3.4.11.23 | Aeromonas_hydrophila_AH10__.RAST.CDS.3490 or Aeromonas_hydrophila_AH10__.RAST.CDS.624 or Aeromonas_hydrophila_AH10__.RAST.CDS.2356 or Aeromonas_hydrophila_AH10__.RAST.CDS.898 or (Aeromonas_hydrophila_AH10__.RAST.CDS.2840 or Aeromonas_hydrophila_AH10__.RAST.CDS.2842) or Aeromonas_hydrophila_AH10__.RAST.CDS.2925 | -
Hydrolysis of Glycyl-L-aspartate | Glycyl-L-aspartate + H2O <=> L-aspartate + Glycine | cytosol | 3.4.11.23 | Aeromonas_hydrophila_AH10__.RAST.CDS.3490 or Aeromonas_hydrophila_AH10__.RAST.CDS.624 or Aeromonas_hydrophila_AH10__.RAST.CDS.2356 or Aeromonas_hydrophila_AH10__.RAST.CDS.898 or (Aeromonas_hydrophila_AH10__.RAST.CDS.2840 or Aeromonas_hydrophila_AH10__.RAST.CDS.2842) or Aeromonas_hydrophila_AH10__.RAST.CDS.2925 | -
Hydrolysis of Glycyl-L-glutamine | Glycyl-L-glutamine + H2O <=> L-glutamine + Glycine | cytosol | 3.4.11.23 | Aeromonas_hydrophila_AH10__.RAST.CDS.3490 or Aeromonas_hydrophila_AH10__.RAST.CDS.624 or Aeromonas_hydrophila_AH10__.RAST.CDS.2356 or Aeromonas_hydrophila_AH10__.RAST.CDS.898 or (Aeromonas_hydrophila_AH10__.RAST.CDS.2842 or Aeromonas_hydrophila_AH10__.RAST.CDS.2840) or Aeromonas_hydrophila_AH10__.RAST.CDS.2925 | -
Hydrolysis of Glycyl-L-glutamate | Glycyl-L-glutamate + H2O <=> L-glutamate + Glycine | cytosol | 3.4.11.23 | Aeromonas_hydrophila_AH10__.RAST.CDS.3490 or Aeromonas_hydrophila_AH10__.RAST.CDS.624 or Aeromonas_hydrophila_AH10__.RAST.CDS.2356 or Aeromonas_hydrophila_AH10__.RAST.CDS.898 or (Aeromonas_hydrophila_AH10__.RAST.CDS.2840 or Aeromonas_hydrophila_AH10__.RAST.CDS.2842) or Aeromonas_hydrophila_AH10__.RAST.CDS.2925 | -
Hydrolysis of Glycylleucine | Glycylleucine + H2O <=> Glycine + L-leucine | cytosol | 3.4.11.2 | Aeromonas_hydrophila_AH10__.RAST.CDS.3490 or Aeromonas_hydrophila_AH10__.RAST.CDS.624 or Aeromonas_hydrophila_AH10__.RAST.CDS.2356 or Aeromonas_hydrophila_AH10__.RAST.CDS.898 or (Aeromonas_hydrophila_AH10__.RAST.CDS.2842 or Aeromonas_hydrophila_AH10__.RAST.CDS.2840) or Aeromonas_hydrophila_AH10__.RAST.CDS.2925 | -
Hydrolysis of Glycylphenylalanine | Glycylphenylalanine + H2O <=> Glycine + L-phenylalanine | cytosol | 3.4.11.2 | Aeromonas_hydrophila_AH10__.RAST.CDS.3490 or Aeromonas_hydrophila_AH10__.RAST.CDS.624 or Aeromonas_hydrophila_AH10__.RAST.CDS.2356 or Aeromonas_hydrophila_AH10__.RAST.CDS.898 or (Aeromonas_hydrophila_AH10__.RAST.CDS.2840 or Aeromonas_hydrophila_AH10__.RAST.CDS.2842) or Aeromonas_hydrophila_AH10__.RAST.CDS.2925 | -
Hydrolysis of Prolylglycine | Glycylproline + H2O <=> Glycine + L-proline | cytosol | 3.4.13.18 | Aeromonas_hydrophila_AH10__.RAST.CDS.3490 or Aeromonas_hydrophila_AH10__.RAST.CDS.624 or Aeromonas_hydrophila_AH10__.RAST.CDS.2356 or Aeromonas_hydrophila_AH10__.RAST.CDS.898 or (Aeromonas_hydrophila_AH10__.RAST.CDS.2842 or Aeromonas_hydrophila_AH10__.RAST.CDS.2840) or Aeromonas_hydrophila_AH10__.RAST.CDS.2925 | -
Hydrolysis of Glycyl-L-tyrosine | Glycyl-L-tyrosine + H2O <=> Glycine + L-tyrosine | cytosol | 3.4.11.23 | Aeromonas_hydrophila_AH10__.RAST.CDS.3490 or Aeromonas_hydrophila_AH10__.RAST.CDS.624 or Aeromonas_hydrophila_AH10__.RAST.CDS.2356 or Aeromonas_hydrophila_AH10__.RAST.CDS.898 or (Aeromonas_hydrophila_AH10__.RAST.CDS.2840 or Aeromonas_hydrophila_AH10__.RAST.CDS.2842) or Aeromonas_hydrophila_AH10__.RAST.CDS.2925 | -
Gly-Cys aminopeptidase | Gly-Cys + H2O => L-cysteine + Glycine | cytosol | - | Aeromonas_hydrophila_AH10__.RAST.CDS.3490 or Aeromonas_hydrophila_AH10__.RAST.CDS.624 or Aeromonas_hydrophila_AH10__.RAST.CDS.2356 or Aeromonas_hydrophila_AH10__.RAST.CDS.898 or (Aeromonas_hydrophila_AH10__.RAST.CDS.2840 or Aeromonas_hydrophila_AH10__.RAST.CDS.2842) or Aeromonas_hydrophila_AH10__.RAST.CDS.2925 | -